# RASA1
Organism: Homo sapiens

Predicted complexes listed under this subunit:
- RASA1, CHD9 [hu.MAP3]
- CCDC66, RASA1, VLDLR, ANKRD36B, ZNF594 [hu.MAP3]
- ALAD, RASA1, ACADSB, SARS1, DUS3L, PDLIM5, CZIB [hu.MAP]
- CCDC66, SNAPC5, RASA1, SNAPC2, SNAPC1, SNAPC4, ANKRD36B, SNAPC3, ZNF594, ZNF107 [hu.MAP3]